Organism: Setaria viridis
Source: MapMan bin assignment (PLAZA 5.0)

Carbamoyl phosphate synthetase heterodimer (2):
LOC117835130, LOC117859016

Aspartate transcarbamoylase (1):
LOC117862218

Dihydroorotase (3):
- Sevir.5G319401
- LOC117864229 (dihydroorotase, mitochondrial)
- LOC117860917 (dihydroorotase, mitochondrial)

Dihydroorotate dehydrogenase (1):
- LOC117846931 (dihydroorotate dehydrogenase (quinone), mitochondrial)

UMP synthase (2):
LOC117856936, LOC117856938

CTP synthetase (5):
LOC117850484, LOC117857194, Sevir.3G128800, LOC117857947, LOC117847609

MapMan bin: Nucleotide metabolism > pyrimidines > de novo biosynthesis
Identifier: 6.2.1
Parent bin: Nucleotide metabolism > pyrimidines
Child terms with annotated genes: Nucleotide metabolism > pyrimidines > de novo biosynthesis > carbamoyl phosphate synthetase heterodimer (2); Nucleotide metabolism > pyrimidines > de novo biosynthesis > aspartate transcarbamoylase (1); Nucleotide metabolism > pyrimidines > de novo biosynthesis > dihydroorotase (3); Nucleotide metabolism > pyrimidines > de novo biosynthesis > dihydroorotate dehydrogenase (1); Nucleotide metabolism > pyrimidines > de novo biosynthesis > UMP synthase (2); Nucleotide metabolism > pyrimidines > de novo biosynthesis > CTP synthetase (5)
